Organism: Ananas comosus
Source: MapMan bin assignment (PLAZA 5.0)

Subunit alpha (4):
Aco007461, Aco010414, Aco027632, LOC109729019

Subunit beta (1):
- LOC109727298 (ruBisCO large subunit-binding protein subunit beta, chloroplastic)

MapMan bin: Photosynthesis > calvin cycle > ribulose-1,5-bisphosphat carboxylase/oxygenase (RuBisCo) activity > RuBisCo assembly > CPN60 chaperonin heterodimer
Identifier: 1.2.1.2.1
Parent bin: Photosynthesis > calvin cycle > ribulose-1,5-bisphosphat carboxylase/oxygenase (RuBisCo) activity > RuBisCo assembly
Child terms with annotated genes: Photosynthesis > calvin cycle > ribulose-1,5-bisphosphat carboxylase/oxygenase (RuBisCo) activity > RuBisCo assembly > CPN60 chaperonin heterodimer > subunit alpha (4); Photosynthesis > calvin cycle > ribulose-1,5-bisphosphat carboxylase/oxygenase (RuBisCo) activity > RuBisCo assembly > CPN60 chaperonin heterodimer > subunit beta (1)
